Organism: Oropetium thomaeum
Source: MapMan bin assignment (PLAZA 5.0)

Genes assigned to this bin (1):
- Ot_Chr2_g10586

MapMan bin: DNA damage response > base excision repair (BER) > apurinic/apyrimidinic (AP) endonuclease activities > AP-endonuclease (APE1)
Identifier: 14.5.10.1
Parent bin: DNA damage response > base excision repair (BER) > apurinic/apyrimidinic (AP) endonuclease activities
